Nicotinate and nicotinamide metabolism - Brachybacterium faecium
KEGG pathway bfa00760
Organism: Brachybacterium faecium (Prokaryotes > Bacteria > Actinomycetota > Brachybacterium)
The steps and any description are KEGG's general ones. This genome's genes are matched to them by orthology.
Class: Metabolism > Metabolism of cofactors and vitamins

NAD biosynthesis, aspartate => quinolinate => NAD (module M00115, complete in this genome)
Step 1: L-Aspartate => Iminoaspartate. L-Aspartate + Oxygen <=> Iminoaspartate + Hydrogen peroxide (R00481, EC 1.4.3.16). Catalysed by L-aspartate oxidase: Bfae_03760.
Step 2: Iminoaspartate => Quinolinate. Quinolinate + 2 H2O + Orthophosphate <=> Iminoaspartate + Glycerone phosphate (R04292, EC 2.5.1.72). Catalysed by quinolinate synthase: Bfae_03750.
Step 3: Quinolinate => Nicotinate D-ribonucleotide. Nicotinate D-ribonucleotide + Diphosphate + CO2 <=> Quinolinate + 5-Phospho-alpha-D-ribose 1-diphosphate (R03348, EC 2.4.2.19). Catalysed by nicotinate-nucleotide pyrophosphorylase (carboxylating): Bfae_03770.
Step 4: Nicotinate D-ribonucleotide <=> Deamino-NAD+. ATP + Nicotinate D-ribonucleotide <=> Diphosphate + Deamino-NAD+ (R03005, EC 2.7.7.18). Catalysed by nicotinate-nucleotide adenylyltransferase: Bfae_18210.
Step 5: Deamino-NAD+ => NAD+. ATP + Deamino-NAD+ + L-Glutamine + H2O <=> AMP + Diphosphate + NAD+ + L-Glutamate (R00257, EC 6.3.5.1). Catalysed by NAD+ synthase (glutamine-hydrolysing): Bfae_28360.

Further reactions
- Succinate semialdehyde => Succinate. Succinate semialdehyde + NAD+ + H2O <=> Succinate + NADH + H+ (R00713, EC 1.2.1.16). Catalysed by succinate-semialdehyde dehydrogenase / glutarate-semialdehyde dehydrogenase: Bfae_27380, Bfae_15470.
- Succinate semialdehyde => Succinate. Succinate semialdehyde + NADP+ + H2O <=> Succinate + NADPH + H+ (R00714, EC 1.2.1.16, 1.2.1.79). Catalysed by succinate-semialdehyde dehydrogenase / glutarate-semialdehyde dehydrogenase: Bfae_27380, Bfae_15470.
- Nicotinate D-ribonucleotide <=> Nicotinate. Nicotinate D-ribonucleotide + Diphosphate + ADP + Orthophosphate <=> Nicotinate + 5-Phospho-alpha-D-ribose 1-diphosphate + ATP + H2O + H+ (R01724, EC 6.3.4.21). Catalysed by nicotinate phosphoribosyltransferase: Bfae_20100.
- Nicotinate D-ribonucleotide => Nicotinate D-ribonucleoside. Nicotinate D-ribonucleotide + H2O <=> Nicotinate D-ribonucleoside + Orthophosphate (R03346, EC 3.1.3.5). Catalysed by 5'-nucleotidase: Bfae_27420; 5'-nucleotidase: Bfae_15000.
- Nicotinate D-ribonucleoside <=> Nicotinate. Nicotinate D-ribonucleoside + Orthophosphate <=> Nicotinate + alpha-D-Ribose 1-phosphate + H+ (R02295, EC 2.4.2.1). Catalysed by purine-nucleoside phosphorylase: Bfae_21180.
- Deamino-NAD+ => Nicotinate D-ribonucleotide. Deamino-NAD+ + H2O <=> AMP + Nicotinate D-ribonucleotide (R03004, EC 3.6.1.22). Catalysed by NAD+ diphosphatase: Bfae_11390.
- Nicotinamide => Nicotinate. Nicotinamide + H2O <=> Nicotinate + Ammonia (R01268, EC 3.5.1.19). Catalysed by nicotinamidase/pyrazinamidase: Bfae_06120.
- NAD+ => Nicotinamide D-ribonucleotide. NAD+ + H2O <=> AMP + Nicotinamide D-ribonucleotide (R00103, EC 3.6.1.22). Catalysed by NAD+ diphosphatase: Bfae_11390.
- Nicotinamide D-ribonucleotide <=> NAD+. ATP + Nicotinamide D-ribonucleotide <=> Diphosphate + NAD+ (R00137, EC 2.7.7.18). Catalysed by nicotinate-nucleotide adenylyltransferase: Bfae_18210.
- NAD+ => NADP+. ATP + NAD+ <=> ADP + NADP+ (R00104, EC 2.7.1.23). Catalysed by NAD+ kinase: Bfae_13660.
- NAD+ => Nicotinamide. NAD+ + Histone N6-acetyl-L-lysine + H2O <=> Nicotinamide + Histone-L-lysine + O-Acetyl-ADP-ribose + H+ (R10633, EC 2.3.1.286). Catalysed by NAD-dependent protein deacetylase/lipoamidase: Bfae_12340.
- NAD+ => Nicotinamide. NAD+ + Protein N6-acetyl-L-lysine + H2O <=> Nicotinamide + Protein lysine + O-Acetyl-ADP-ribose + H+ (R10634, EC 2.3.1.286). Catalysed by NAD-dependent protein deacetylase/lipoamidase: Bfae_12340.
- Nicotinamide D-ribonucleotide => Nicotinate D-ribonucleotide. Nicotinamide D-ribonucleotide + H2O <=> Nicotinate D-ribonucleotide + Ammonia (R02322, EC 3.5.1.42). Catalysed by nicotinamide-nucleotide amidase: Bfae_10500.
- Nicotinamide D-ribonucleotide => Nicotinamide-beta-riboside. Nicotinamide D-ribonucleotide + H2O <=> Nicotinamide-beta-riboside + Orthophosphate (R02323, EC 3.1.3.5). Catalysed by 5'-nucleotidase: Bfae_27420; 5'-nucleotidase: Bfae_15000.
- Nicotinamide-beta-riboside <=> Nicotinamide. Nicotinamide-beta-riboside + Orthophosphate <=> Nicotinamide + alpha-D-Ribose 1-phosphate (R02294, EC 2.4.2.1). Catalysed by purine-nucleoside phosphorylase: Bfae_21180.

Modules complete in this genome
- NAD biosynthesis, aspartate => quinolinate => NAD (M00115)
